Organism: Homo sapiens
Evidence: text mining, prediction, high-throughput screens or automatic expansion of pathway diagrams; not curated as such by hand

Text-mined or predicted regulation:
Signalling regulators without a cited paper, each acts on [this gene product]: MET [Li2012]
Transcription factors without a cited paper, each regulates transcription of [this gene product]: ARID2, CUX1, ESRRA, ETV4, HBP1, HNF4G, KLF5, MAZ, MNT, NR2F6, SNAI2, SP1, TGIF2, ZBTB7A, ZEB1 [ReMap, DoRothEA confidence D]; CEBPA, CTCF, EGR1, ETS1, FOXA1, HNF4A, STAT1, TP53 [PAZAR, DoRothEA confidence D]; EHF, TFAP2A [ARACNe-GTEx, ReMap, DoRothEA confidence C]; TCF4 [ENCODE-proximal]; TFAP2C [ARACNe-GTEx, PAZAR, DoRothEA confidence D]

Target: GRB7
Identifier: Q14451
Protein name: Growth factor receptor-bound protein 7